One subsystem of EMBL GEMs Calditerrivibrio nitroreducens DSM 19672, a genome-scale metabolic model of Calditerrivibrio nitroreducens DSM 19672: 7 reactions and 6 genes.
The model file names no subsystems; reactions are grouped by the subsystem or pathway that their identifiers have in BiGG, VMH, KEGG or MetaCyc, so a group may be only a fragment of its pathway.

reaction | equation | compartment | EC | gene rule | PMID
Ribose-5-phosphate isomerase | Alpha-D-Ribose 5-phosphate <-> D-Ribulose 5-phosphate | cytosol | 5.3.1.6 | WP_013450718.1 | -
Ribulose 5-phosphate 3-epimerase | D-Ribulose 5-phosphate <-> D-Xylulose 5-phosphate | cytosol | 5.1.3.1 | WP_013451398.1 | -
Transketolase | Alpha-D-Ribose 5-phosphate + D-Xylulose 5-phosphate <-> Glyceraldehyde 3-phosphate + Sedoheptulose 7-phosphate | cytosol | 2.2.1.1 | WP_013450548.1 | -
Transaldolase | Glyceraldehyde 3-phosphate + Sedoheptulose 7-phosphate <-> D-Erythrose 4-phosphate + D-Fructose 6-phosphate | cytosol | 2.2.1.2 | WP_013451155.1 | -
Transketolase | D-Erythrose 4-phosphate + D-Xylulose 5-phosphate <-> D-Fructose 6-phosphate + Glyceraldehyde 3-phosphate | cytosol | 2.2.1.1 | WP_013450548.1 | -
Phosphofructokinase (s7p) | ATP + Sedoheptulose 7-phosphate -> ADP + H+ + Sedoheptulose 1,7-bisphosphate | cytosol | 2.7.1.11 | WP_013451336.1 | -
Sedoheptulose-bisphosphatase | H2O + Sedoheptulose 1,7-bisphosphate -> Phosphate + Sedoheptulose 7-phosphate | cytosol | 3.1.3.37 | WP_013451505.1 | -

Genes: WP_013451336.1, WP_013451398.1, WP_013450718.1, WP_013451505.1, WP_013451155.1, WP_013450548.1

Subsystem: Pentose phosphate pathway